Two-component system - Borrelia garinii subsp. bavariensis
KEGG pathway bga02020
Organism: Borrelia garinii subsp. bavariensis (Prokaryotes > Bacteria > Spirochaetota > Borreliella)
Genes are placed on KEGG's reference pathway by orthology. The organism may not use every step.
Class: Environmental Information Processing > Signal transduction

Two-component signal transduction systems enable bacteria to sense, respond, and adapt to changes in their environment or in their intracellular state. Each two-component system consists of a sensor protein-histidine kinase (HK) and a response regulator (RR). In the prototypical two-component pathway, the sensor HK phosphorylates its own conserved His residue in response to a signal(s) in the environment. Subsequently, the phosphoryl group of HK is transferred onto a specific Asp residue on the RR. The activated RR can then effect changes in cellular physiology, often by regulating gene expression. Two-component pathways thus often enable cells to sense and respond to stimuli by inducing changes in transcription.

Interactions and regulation (reference wiring, genes placed by orthology)
* Key: -> activation, -| inhibition, => induced expression, =| repressed expression, --- binding, -+- dissociation, ..> indirect effect, -/- lost interaction, ... state change.
* the complex of cheA-2/cheA-1 + mcp-1 group (mcp-1, mcp-2, mcp-3, mcp-5, mcp-4) + cheW-1/cheW-2/cheW-3 -> cheY-3/cheY-2/cheY-1; cheB-1/cheB-2 (phosphorylation)
* cheB-1/cheB-2 -| mcp-1 group (demethylation)
* cheR-1/cheR-2 -> mcp-1 group (methylation)
* BG0423 [hk1] -> rrp-1 (phosphorylation)
* rrp-1 is linked to 3',5'-Cyclic diGMP (relation type not given)

Genes
* pstS (BG0218): phosphate ABC transporter, periplasmic phosphate-binding protein [K02040]
* flaB (BG0147): flagellar filament 41 kDa core protein [K02406]
* motA (BG0284): flagellar motor rotation protein A [K02556]
* dnaA (BG0444): chromosomal replication initiator protein [K02313]
* BG0594: carboxypeptidase, putative [K07260; EC 3.4.17.14]
* csrA (BG0183): carbon storage regulator [K03563]
* fadA (BG0110): acetyl-CoA C-acetyltransferase [K00626; EC 2.3.1.9]
* ntrA (BG0458): RNA polymerase sigma-54 factor [K03092]
* cheR-1 (BG0040): chemotaxis protein methyltransferase [K00575; EC 2.1.1.80]
* cheR-2 (BG0416): chemotaxis protein methyltransferase [K00575; EC 2.1.1.80]
* mcp-1 (BG0590): methyl-accepting chemotaxis protein [K03406]
* mcp-2 (BG0609): methyl-accepting chemotaxis protein [K03406]
* mcp-3 (BG0610): methyl-accepting chemotaxis protein [K03406]
* mcp-5 (BG0704): methyl-accepting chemotaxis protein [K03406]
* mcp-4 (BG0703): methyl-accepting chemotaxis protein [K03406]
* cheW-1 (BG0315): purine-binding chemotaxis protein [K03408]
* cheW-2 (BG0575): purine-binding chemotaxis protein [K03408]
* cheW-3 (BG0693): purine-binding chemotaxis protein [K03408]
* cheA-2 (BG0692): chemotaxis histidine kinase [K03407; EC 2.7.13.3]
* cheA-1 (BG0577): chemotaxis histidine kinase [K03407; EC 2.7.13.3]
* cheY-3 (BG0695): chemotaxis response regulator [K03413]
* cheY-2 (BG0580): chemotaxis response regulator [K03413]
* cheY-1 (BG0561): chemotaxis response regulator [K03413]
* cheB-1 (BG0418): protein-glutamate methylesterase [K03412; EC 3.1.1.61, 3.5.1.44]
* cheB-2 (BG0578): protein-glutamate methylesterase [K03412; EC 3.1.1.61, 3.5.1.44]
* BG0423: sensory transduction histidine kinase/response regulator [K02489; EC 2.7.13.3]
* rrp-1 (BG0422): response regulatory protein [K18444]
* BG0143: hypothetical protein [K12340]
